Protoporphyrin-IX biosynthesis in Verticillium nonalfalfae

Class: Porphyrin-containing compound metabolism. Proteins placed by automatic annotation (unreviewed entries).

Sub-pathway: 5-aminolevulinate from glycine
Step 1 of 1: 5-aminolevulinate synthase (EC 2.3.1.37). Genes: HEM1 (D7B24_008587, A0A3M9Y4F1)
  succinyl-CoA + glycine + H(+) = 5-aminolevulinate + CO2 + CoA [RHEA:12921]

Sub-pathway: coproporphyrinogen-III from 5-aminolevulinate
Step 1 of 4: porphobilinogen synthase (EC 4.2.1.24). Genes: HEM2 (D7B24_007537, A0A3M9Y7I1)
  2 5-aminolevulinate = porphobilinogen + 2 H2O + H(+) [RHEA:24064]
Step 4 of 4: uroporphyrinogen decarboxylase (EC 4.1.1.37). Genes: D7B24_008363 (A0A3M9Y7U6)
  uroporphyrinogen III + 4 H(+) = coproporphyrinogen III + 4 CO2 [RHEA:19865]
  uroporphyrinogen I + 4 H(+) = coproporphyrinogen I + 4 CO2 [RHEA:31239]

Sub-pathway: protoporphyrin-IX from protoporphyrinogen-IX
Step 1 of 1: protoporphyrinogen oxidase (EC 1.3.3.4). Genes: D7B24_002803 (A0A3M9XX54)
  protoporphyrinogen IX + 3 O2 = protoporphyrin IX + 3 H2O2 [RHEA:25576]

Not placed at a step:
Other members. Genes: HEM3 (D7B24_001158, A0A3M9Y0C7), D7B24_000830 (A0A3M9Y290), HEM13 (D7B24_007501, A0A3M9YJ52)
